One subsystem of Path2Models BMID000000141731, a genome-scale metabolic model of Plasmodium berghei (strain Anka): 5 reactions and 5 genes.
The model assigns no subsystems; reactions are grouped by the KEGG pathway of their KEGG reaction, so a group may be only a fragment of its pathway. Arrows are two-way because the pipeline did not curate directions.

1. ATP:dephospho-CoA 3'-phosphotransferase, EC 2.7.1.24
   H(+) + CoA + ADP <-> ATP + 3'-dephospho-CoA(2-)  (intracellular)
   Genes: PB000859_03_0 or MetaCyc_PB000859_03_0_MONOMER

2. ATP:pantetheine-4'-phosphate adenylyltransferase, EC 2.7.7.3
   H(+) + ATP + D-pantetheine 4'-phosphate <-> diphosphate(3-) + 3'-dephospho-CoA(2-)  (intracellular)
   Genes: MetaCyc_PB000859_03_0_MONOMER

3. (R)-4'-Phosphopantothenate:L-cysteine ligase, EC 6.3.2.5
   (R)-4'-phosphopantothenate + L-cysteine zwitterion + CTP(3-) <-> H(+) + diphosphate(3-) + CMP + N-[(R)-4-phosphonatopantothenoyl]-L-cysteinate  (intracellular)

4. N-[(R)-4'-Phosphopantothenoyl]-L-cysteine carboxy-lyase, EC 4.1.1.36
   H(+) + N-[(R)-4-phosphonatopantothenoyl]-L-cysteinate <-> CO(2) + D-pantetheine 4'-phosphate  (intracellular)
   Genes: PB001052_01_0 or MetaCyc_PB001052_01_0_MONOMER

5. ATP:pantothenate 4'-phosphotransferase, EC 2.7.1.33
   H(+) + (R)-4'-phosphopantothenate + ADP <-> ATP + (R)-pantothenate  (intracellular)
   Genes: MetaCyc_PB001119_01_0_MONOMER

Genes: PB000859_03_0, MetaCyc_PB000859_03_0_MONOMER, PB001052_01_0, MetaCyc_PB001052_01_0_MONOMER, MetaCyc_PB001119_01_0_MONOMER

Subsystem: Pantothenate and CoA biosynthesis